Taurine and hypotaurine metabolism - Rothia amarae
KEGG pathway rama00430
Organism: Rothia amarae (Prokaryotes > Bacteria > Actinomycetota > Rothia)
Genes are placed on KEGG's reference pathway by orthology. The organism may not use every step.
Only part of this genome's gene assignments is listed here.
Class: Metabolism > Metabolism of other amino acids

[Phosphate acetyltransferase-acetate kinase pathway, acetyl-CoA => acetate (module M00579, complete in this genome)]
Step 1: Acetyl-CoA <=> Acetyl phosphate. Acetyl-CoA + Orthophosphate <=> CoA + Acetyl phosphate (R00230, EC 2.3.1.8). Catalysed by phosphate acetyltransferase: pta (IDM48_00955).
Step 2: Acetyl phosphate <=> Acetate. ATP + Acetate <=> ADP + Acetyl phosphate (R00315, EC 2.7.2.1). Catalysed by acetate kinase: IDM48_00950.

[Further reactions]
  L-Glutamate => 2-Oxoglutarate. L-Glutamate + NAD+ + H2O <=> 2-Oxoglutarate + Ammonia + NADH + H+ (R00243, EC 1.4.1.2). Catalysed by glutamate dehydrogenase: IDM48_00585, IDM48_08510.
  L-Alanine <=> Pyruvate. L-Alanine + NAD+ + H2O <=> Pyruvate + Ammonia + NADH + H+ (R00396, EC 1.4.1.1). Catalysed by alanine dehydrogenase: ald (IDM48_01320).

[Modules complete in this genome]
  Phosphate acetyltransferase-acetate kinase pathway, acetyl-CoA => acetate (M00579)
